Gut microbiome atlas model msp_1092: Ubiquinone and other terpenoid-quinone biosynthesis
Organism: unclassified Sutterellaceae (metagenomic species pangenome msp_1092)
13 reactions.
The model file names no subsystems; reactions are grouped by the subsystem or pathway that their identifiers have in BiGG, VMH, KEGG or MetaCyc, so a group may be only a fragment of its pathway.

- 2-Oxoglutarate + L-Tyrosine <=> L-Glutamate + p-hydroxyphenylpyruvate in the cytosol. L-Tyrosine:2-oxoglutarate aminotransferase (EC 2.6.1.1, 2.6.1.1, 2.6.1.9, 2.6.1.5, 2.6.1.57, 2.6.1.9), no gene assigned.
- O2 + p-hydroxyphenylpyruvate => CO2 + Homogentisate in the cytosol. 4-Hydroxyphenylpyruvate:oxygen oxidoreductase (EC 1.13.11.27), no gene assigned.
- H2O + 4-Hydroxybenzoyl-CoA => CoA + H+ + 4-Hydroxybenzoate in the cytosol. 4-Hydroxybenzoyl-CoA hydrolase (EC 3.1.2.23), no gene assigned.
- H+ + 3-Octaprenyl-4-hydroxybenzoate => CO2 + 2-Octaprenylphenol in the cytosol. Octaprenyl-hydroxybenzoate decarboxylase (EC 4.1.1.-), no gene assigned.
- S-Adenosyl-L-methionine + 2-Octaprenyl-6-hydroxyphenol => S-Adenosyl-homocysteine + H+ + 2-Octaprenyl-6-methoxyphenol in the cytosol. 2-octaprenyl-6-hydroxyphenol methylase (EC 2.1.1.64), no gene assigned.
- S-Adenosyl-L-methionine + 2-Octaprenyl-3-methyl-5-hydroxy-6-methoxy-1,4-benzoquinone <=> S-Adenosyl-homocysteine + Ubiquinone-8 in the cytosol. 3-demethylubiquinone-9 3-o-methyltransferase (EC 2.1.1.64), no gene assigned.
- S-Adenosyl-L-methionine + 3-Polyprenylcatechol <=> S-Adenosyl-homocysteine + 2-Polyprenyl-6-methoxyphenol in the cytosol. S-adenosyl-L-methionine:3-polyprenylcatechol 1-O-methyltransferase (EC 2.1.1.-), no gene assigned.
- S-Adenosyl-L-methionine + 2-Octaprenyl-6-methoxy-1,4-benzoquinone => S-Adenosyl-homocysteine + H+ + 2-Octaprenyl-3-methyl-6-methoxy-1,4-benzoquinone in the cytosol. rxn03397 (EC 2.1.1.-), no gene assigned.
- 1-4-Dihydroxy-2-naphthoate + Phytyl diphosphate => CO2 + PPi + H+ + Demethylphylloquinone in the cytosol. rxn04673 (EC 2.5.1.-), no gene assigned.
- S-Adenosyl-L-methionine + Demethylphylloquinone => S-Adenosyl-homocysteine + H+ + Vitamin K1 in the cytosol. rxn04674 (EC 2.1.1.-), no gene assigned.
- S-Adenosyl-L-methionine + H+ + 2dmmq7 => S-Adenosyl-homocysteine + mql7 in the cytosol. s-adenosylmethione:2-demethylmenaquinol methyltransferase (EC 2.1.1.-), no gene assigned.
- CO2 + 2-Polyprenylphenol <=> H+ + 4-Hydroxy-3-polyprenylbenzoate in the cytosol. rxn11642 (EC 4.1.1.-), no gene assigned.
- 2-Succinyl-5-enolpyruvyl-6-hydroxy-3-cyclohexene-1-carboxylate => Pyruvate + SHCHC in the cytosol. 2-succinyl-6-hydroxy-2,4-cyclohexadiene-1-carboxylate synthase (EC 4.2.99.20), no gene assigned.